A KEGG organism pathway
Organism: Qipengyuania profunda (Prokaryotes > Bacteria > Alphaproteobacteria > Qipengyuania)
Derived from the reference map by orthology, which does not show that the pathway is active here.
Only part of this genome's gene assignments is listed here.

Reaction sequence 1 (genes listed for only part of it):
Step 1: L-Aspartate => Iminoaspartate. L-Aspartate + Oxygen <=> Iminoaspartate + Hydrogen peroxide (R00481, EC 1.4.3.16). Catalysed by L-aspartate oxidase: nadB (SD421_03855).
Step 2: Iminoaspartate => Quinolinate. Quinolinate + 2 H2O + Orthophosphate <=> Iminoaspartate + Glycerone phosphate (R04292, EC 2.5.1.72). Catalysed by quinolinate synthase: nadA (SD421_14840).
Step 3: Quinolinate => Nicotinate D-ribonucleotide. Nicotinate D-ribonucleotide + Diphosphate + CO2 <=> Quinolinate + 5-Phospho-alpha-D-ribose 1-diphosphate (R03348, EC 2.4.2.19). Catalysed by nicotinate-nucleotide pyrophosphorylase (carboxylating): nadC (SD421_02825).
Step 4: Nicotinate D-ribonucleotide <=> Deamino-NAD+. ATP + Nicotinate D-ribonucleotide <=> Diphosphate + Deamino-NAD+ (R03005, EC 2.7.7.18). Catalysed by nicotinate-nucleotide adenylyltransferase: SD421_02300.
Step 5: Deamino-NAD+ => NAD+. Reaction R00189 or R00257.

Further reactions:
* Succinate semialdehyde => Succinate. Succinate semialdehyde + NAD+ + H2O <=> Succinate + NADH + H+ (R00713, EC 1.2.1.16). Catalysed by succinate-semialdehyde dehydrogenase / glutarate-semialdehyde dehydrogenase: SD421_12240.
* Succinate semialdehyde => Succinate. Succinate semialdehyde + NADP+ + H2O <=> Succinate + NADPH + H+ (R00714, EC 1.2.1.16, 1.2.1.79). Catalysed by succinate-semialdehyde dehydrogenase / glutarate-semialdehyde dehydrogenase: SD421_12240.
* Nicotinate D-ribonucleotide => Nicotinate D-ribonucleoside. Nicotinate D-ribonucleotide + H2O <=> Nicotinate D-ribonucleoside + Orthophosphate (R03346, EC 3.1.3.5). Catalysed by 5'/3'-nucleotidase: surE (SD421_14730).
* Deamino-NAD+ => Nicotinate D-ribonucleotide. Deamino-NAD+ + H2O <=> AMP + Nicotinate D-ribonucleotide (R03004, EC 3.6.1.22, 3.6.1.9). Catalysed by NAD+ diphosphatase: nudC (SD421_08245); nucleoside triphosphate diphosphatase: mazG (SD421_10690).
* NAD+ => Nicotinamide D-ribonucleotide. NAD+ + H2O <=> AMP + Nicotinamide D-ribonucleotide (R00103, EC 3.6.1.22, 3.6.1.9). Catalysed by NAD+ diphosphatase: nudC; nucleoside triphosphate diphosphatase: mazG.
* Nicotinamide D-ribonucleotide <=> NAD+. ATP + Nicotinamide D-ribonucleotide <=> Diphosphate + NAD+ (R00137, EC 2.7.7.18). Catalysed by nicotinate-nucleotide adenylyltransferase: SD421_02300.
* Nicotinamide D-ribonucleotide => Nicotinamide-beta-riboside. Nicotinamide D-ribonucleotide + H2O <=> Nicotinamide-beta-riboside + Orthophosphate (R02323, EC 3.1.3.5). Catalysed by 5'/3'-nucleotidase: surE.

The pathway described above: Nicotinate and nicotinamide metabolism - Qipengyuania profunda
KEGG pathway qpr00760
Class: Metabolism > Metabolism of cofactors and vitamins
